Organism: Arabidopsis thaliana
Source: MapMan bin assignment (PLAZA 5.0)

Genes assigned to this bin (1):
- AT1G78620 (integral membrane protein (Protein of unknown function DUF92, transmembrane))

MapMan bin: Redox homeostasis > tocopherol biosynthesis > phytyl-phosphate kinase (VTE6)
Identifier: 10.6.8
Parent bin: Redox homeostasis > tocopherol biosynthesis
